Thbs3
Organism: Mus musculus (translated from human by orthology)
Evidence: text mining, prediction, high-throughput screens or automatic expansion of pathway diagrams; not curated as such by hand
Identifier: Q05895
Protein name: Thrombospondin-3

Text-mined or predicted regulation:
1. Transcription factors without a cited paper, each regulates transcription of Thbs3: Ctcf, Egr1, Sox2, Stat1 [PAZAR, DoRothEA confidence D]; Lef1, Nr2c2 [ReMap, DoRothEA confidence D]; Tfap2c [HOCOMOCO, PAZAR, DoRothEA confidence C]